Pathway: Taurine and hypotaurine metabolism - Diaphorobacter limosus
KEGG pathway dls00430
Organism: Diaphorobacter limosus (Prokaryotes > Bacteria > Betaproteobacteria > Diaphorobacter)
Derived from the reference map by orthology, which does not show that the pathway is active here.
Class: Metabolism > Metabolism of other amino acids

Reactions
- Acetyl phosphate <=> Acetate. ATP + Acetate <=> ADP + Acetyl phosphate (R00315, EC 2.7.2.1). Catalysed by acetate kinase: P4826_04495.
- Taurine => 5-L-Glutamyl-taurine. (5-L-Glutamyl)-peptide + Taurine <=> Peptide + 5-L-Glutamyl-taurine (R01687, EC 2.3.2.2). Catalysed by gamma-glutamyltranspeptidase / glutathione hydrolase: P4826_06965, ggt (P4826_07260), P4826_14860.
